Organism: Cardamine hirsuta
Source: MapMan bin assignment (PLAZA 5.0)

Genes assigned to this bin (1):
- CARHR141470

MapMan bin: RNA processing > pre-mRNA splicing > U12-type-intron-specific minor spliceosome > U11 small nuclear ribonucleoprotein particle (snRNP) > protein factor (U11-59K)
Identifier: 16.2.4.1.3
Parent bin: RNA processing > pre-mRNA splicing > U12-type-intron-specific minor spliceosome > U11 small nuclear ribonucleoprotein particle (snRNP)
